S-adenosyl-L-methionine biosynthesis in Budvicia aquatica

Class: Amino-acid biosynthesis. Proteins placed by automatic annotation (unreviewed entries).

Sub-pathway: S-adenosyl-L-methionine from L-methionine
Step 1 of 1: methionine adenosyltransferase (EC 2.5.1.6). Genes: metK (CRN84_18005, A0A2C6DQX4), metK (CRN84_24125, A0A2C6DSK1)
  L-methionine + ATP + H2O = S-adenosyl-L-methionine + phosphate + diphosphate [RHEA:21080]
